Coenzyme F0 biosynthesis in Acidithrix ferrooxidans

Class: Cofactor biosynthesis. Proteins placed by automatic annotation (unreviewed entries).

Member: 5-amino-6-(D-ribitylamino)uracil--L-tyrosine 4-hydroxyphenyl transferase (EC 2.5.1.147); 7,8-didemethyl-8-hydroxy-5-deazariboflavin synthase (EC 4.3.1.32). Genes: mqnC (AXFE_14840, A0A0D8HKR9)
  5-amino-6-(D-ribitylamino)uracil + L-tyrosine + S-adenosyl-L-methionine = 5-amino-5-(4-hydroxybenzyl)-6-(D-ribitylimino)-5,6-dihydrouracil + 2-iminoacetate + 5'-deoxyadenosine + L-methionine + H(+) [RHEA:55200]
  5-amino-5-(4-hydroxybenzyl)-6-(D-ribitylimino)-5,6-dihydrouracil + S-adenosyl-L-methionine = 7,8-didemethyl-8-hydroxy-5-deazariboflavin + 5'-deoxyadenosine + L-methionine + NH4(+) + H(+) [RHEA:55204]
